Protein biosynthesis > ribosome biogenesis > large ribosomal subunit (LSU) > LSU processome > pre-60S ribosomal subunit nuclear assembly > assembly factor (SMO4)
Olea europaea, MapMan bin assignment (PLAZA 5.0)

Identifier: 17.1.2.2.1.8
Parent bin: Protein biosynthesis > ribosome biogenesis > large ribosomal subunit (LSU) > LSU processome > pre-60S ribosomal subunit nuclear assembly

Genes assigned to this bin (1):
- Oeu026182.1
